Tetrahydrofolate interconversion in Herbidospora solisilvae

Class: One-carbon metabolism. Proteins placed by automatic annotation (unreviewed entries).

Member: glycine hydroxymethyltransferase (EC 2.1.2.1). Genes: glyA (GT755_08380, A0A7C9JBE0)
  (6R)-5,10-methylene-5,6,7,8-tetrahydrofolate + glycine + H2O = (6S)-5,6,7,8-tetrahydrofolate + L-serine [RHEA:15481]
Member: methylenetetrahydrofolate reductase (NADH) (EC 1.5.1.54); methylenetetrahydrofolate reductase [NAD(P)H] (EC 1.5.1.20). Genes: metF (GT755_13735, A0A7C9JBS0)
  (6S)-5-methyl-5,6,7,8-tetrahydrofolate + NAD(+) = (6R)-5,10-methylene-5,6,7,8-tetrahydrofolate + NADH + H(+) [RHEA:19821]
Member: methylenetetrahydrofolate dehydrogenase (NADP(+)) (EC 1.5.1.5); methenyltetrahydrofolate cyclohydrolase (EC 3.5.4.9). Genes: folD (GT755_28510, A0A7C9NHX9)
  (6R)-5,10-methylene-5,6,7,8-tetrahydrofolate + NADP(+) = (6R)-5,10-methenyltetrahydrofolate + NADPH [RHEA:22812]
  (6R)-5,10-methenyltetrahydrofolate + H2O = (6R)-10-formyltetrahydrofolate + H(+) [RHEA:23700]
